Organism: Trueperella bernardiae. Proteins placed by automatic annotation (unreviewed entries).

Sub-pathway: (S)-malate from fumarate
Step 1 of 1: fumarate hydratase (EC 4.2.1.2). Genes: fumC (AQZ59_01328, A0A0W1KI47)
  (S)-malate = fumarate + H2O [RHEA:12460]

Sub-pathway: isocitrate from oxaloacetate
Step 1 of 2: citrate synthase (unknown stereospecificity) (EC 2.3.3.16); citrate (Si)-synthase (EC 2.3.3.1). Genes: gltA2 (AQZ59_01104, A0A0W1KKC4)
  oxaloacetate + acetyl-CoA + H2O = citrate + CoA + H(+) [RHEA:16845]
Step 2 of 2: aconitate hydratase (EC 4.2.1.3). Genes: acnA (AQZ59_00229, A0A0W1KMZ5)
  citrate = D-threo-isocitrate [RHEA:10336]

Sub-pathway: succinyl-CoA from 2-oxoglutarate (dehydrogenase route)
Step 1 of 1: dihydrolipoyllysine-residue succinyltransferase (EC 2.3.1.61); oxoglutarate dehydrogenase (succinyl-transferring) (EC 1.2.4.2). Genes: kgd (AQZ59_00862, A0A0W1KJX9)
  N(6)-[(R)-dihydrolipoyl]-L-lysyl-[protein] + succinyl-CoA = N(6)-[(R)-S(8)-succinyldihydrolipoyl]-L-lysyl-[protein] + CoA [RHEA:15213]
  N(6)-[(R)-lipoyl]-L-lysyl-[protein] + 2-oxoglutarate + H(+) = N(6)-[(R)-S(8)-succinyldihydrolipoyl]-L-lysyl-[protein] + CO2 [RHEA:12188]

Sub-pathway: succinate from succinyl-CoA (ligase route)
Step 1 of 1: succinate--CoA ligase (ADP-forming) (EC 6.2.1.5); succinate--CoA ligase (GDP-forming) (EC 6.2.1.4). Genes: sucC (AQZ59_01342, A0A0W1KJ80), sucD (AQZ59_01343, A0A0W1KJB5)
  succinate + ATP + CoA = succinyl-CoA + ADP + phosphate [RHEA:17661]
  GTP + succinate + CoA = succinyl-CoA + GDP + phosphate [RHEA:22120]

Pathway: tricarboxylic acid cycle (carbohydrate metabolism) in Trueperella bernardiae.
